Organism: Actinidia chinensis
Source: MapMan bin assignment (PLAZA 5.0)

Genes assigned to this bin (1):
- Actinidia36563

MapMan bin: Protein biosynthesis > ribosome biogenesis > small ribosomal subunit (SSU) > SSU processome > pre-40S ribosomal subunit nuclear assembly > UtpC module > assembly factor (UTP22)
Identifier: 17.1.3.2.1.4.1
Parent bin: Protein biosynthesis > ribosome biogenesis > small ribosomal subunit (SSU) > SSU processome > pre-40S ribosomal subunit nuclear assembly > UtpC module
